Protein lipoylation via endogenous pathway in Rhodovulum kholense

Class: Protein modification. Proteins placed by automatic annotation (unreviewed entries).

Sub-pathway: protein N(6)-(lipoyl)lysine from octanoyl-[acyl-carrier-protein]
Step 1 of 2: lipoyl(octanoyl) transferase (EC 2.3.1.181). Genes: lipB (C8N38_103290, A0A8E2VLD4)
  octanoyl-[ACP] + L-lysyl-[protein] = N(6)-octanoyl-L-lysyl-[protein] + holo-[ACP] + H(+) [RHEA:17665]
Step 2 of 2: lipoyl synthase (EC 2.8.1.8). Genes: lipA (C8N38_106136, A0A8E2VKB2)
  [[Fe-S] cluster scaffold protein carrying a second [4Fe-4S](2+) cluster] + N(6)-octanoyl-L-lysyl-[protein] + 2 oxidized [2Fe-2S]-[ferredoxin] + 2 S-adenosyl-L-methionine + 4 H(+) = [[Fe-S] cluster scaffold protein] + N(6)-[(R)-dihydrolipoyl]-L-lysyl-[protein] + 4 Fe(3+) + 2 hydrogen sulfide + 2 5'-deoxyadenosine + 2 L-methionine + 2 reduced [2Fe-2S]-[ferredoxin] [RHEA:16585]
